# RNA processing > RNA surveillance > exosome complex > associated co-factor activities > SUPERKILLER (SKI) regulation complex > RNA helicase component SKI2

Organism: Eucalyptus grandis
Source: MapMan bin assignment (PLAZA 5.0)

Genes assigned to this bin (1):
- LOC104432671 (DExH-box ATP-dependent RNA helicase DExH11)

Identifier: 16.4.1.2.6.1
Parent bin: RNA processing > RNA surveillance > exosome complex > associated co-factor activities > SUPERKILLER (SKI) regulation complex
